Galactose metabolism in Candidatus Hamiltonella defensa 5AT (Acyrthosiphon pisum)

Class: Carbohydrate metabolism. Proteins placed by automatic annotation (unreviewed entries).

Member: UDP-glucose 4-epimerase (EC 5.1.3.2). Genes: galE_2 (HDEF_0190, C4K316)
  UDP-alpha-D-glucose = UDP-alpha-D-galactose [RHEA:22168]
